L-methionine biosynthesis via salvage pathway in Torulaspora globosa

Class: Amino-acid biosynthesis. Proteins placed by automatic annotation (unreviewed entries).

Sub-pathway: S-methyl-5-thio-alpha-D-ribose 1-phosphate from S-methyl-5'-thioadenosine (phosphorylase route)
Step 1 of 1: S-methyl-5'-thioadenosine phosphorylase (EC 2.4.2.28). Genes: MEU1 (HG536_0E04350, A0A7G3ZJ38), MEU1 (HG537_0E04400, A0A7H9HX69)
  S-methyl-5'-thioadenosine + phosphate = 5-(methylsulfanyl)-alpha-D-ribose 1-phosphate + adenine [RHEA:11852]

Sub-pathway: L-methionine from S-methyl-5-thio-alpha-D-ribose 1-phosphate
Step 1 of 6: S-methyl-5-thioribose-1-phosphate isomerase (EC 5.3.1.23). Genes: MRI1 (HG536_0C02480, A0A7G3ZEZ3), MRI1 (HG537_0H02480, A0A7H9I0X6)
  5-(methylsulfanyl)-alpha-D-ribose 1-phosphate = 5-(methylsulfanyl)-D-ribulose 1-phosphate [RHEA:19989]
Step 2 of 6: methylthioribulose 1-phosphate dehydratase (EC 4.2.1.109). Genes: MDE1 (HG536_0E05100, A0A7G3ZJB3), MDE1 (HG537_0E05150, A0A7H9HUW5)
  5-(methylsulfanyl)-D-ribulose 1-phosphate = 5-methylsulfanyl-2,3-dioxopentyl phosphate + H2O [RHEA:15549]
Step 3 of 6: acireductone synthase (EC 3.1.3.77). Genes: UTR4 (HG536_0B04650, A0A7G3ZDL5), UTR4 (HG537_0B04620, A0A7H9HMV9)
  5-methylsulfanyl-2,3-dioxopentyl phosphate + H2O = 1,2-dihydroxy-5-(methylsulfanyl)pent-1-en-3-one + phosphate [RHEA:21700]
Step 5 of 6: acireductone dioxygenase (Ni(2+)-requiring) (EC 1.13.11.53); acireductone dioxygenase (Fe(2+)-requiring) (EC 1.13.11.54). Genes: ADI1 (HG536_0F03540, A0A7G3ZKJ3), ADI1 (HG537_0F04030, A0A7H9HYU5)
  1,2-dihydroxy-5-(methylsulfanyl)pent-1-en-3-one + O2 = 3-(methylsulfanyl)propanoate + CO + formate + 2 H(+) [RHEA:14161]
  1,2-dihydroxy-5-(methylsulfanyl)pent-1-en-3-one + O2 = 4-methylsulfanyl-2-oxobutanoate + formate + 2 H(+) [RHEA:24504]
